Phospholipid metabolism in Oryzias sinensis

Class: Lipid metabolism. Proteins placed by automatic annotation (unreviewed entries).

Member: phosphatidate phosphatase (EC 3.1.3.4); diacylglycerol diphosphate phosphatase (EC 3.6.1.75); 2-lysophosphatidate phosphatase (EC 3.1.3.106). Genes: ENSOSIG00000003482.1 (A0A8C7WXY7)
  a 1,2-diacyl-sn-glycero-3-phosphate + H2O = a 1,2-diacyl-sn-glycerol + phosphate [RHEA:27429]
  sphing-4-enine 1-phosphate + H2O = sphing-4-enine + phosphate [RHEA:27518]
  N-(octanoyl)-sphing-4-enine-1-phosphate + H2O = N-octanoylsphing-4-enine + phosphate [RHEA:62040]
  an N-acylsphing-4-enine 1-phosphate + H2O = an N-acylsphing-4-enine + phosphate [RHEA:33743]
  (9Z)-octadecenoyl-sn-glycero-3-phosphate + H2O = (9Z-octadecenoyl)-glycerol + phosphate [RHEA:50884]
  1,2-dihexadecanoyl-sn-glycero-3-phosphate + H2O = 1,2-dihexadecanoyl-sn-glycerol + phosphate [RHEA:43236]
  a monoacyl-sn-glycero-3-phosphate + H2O = a monoacylglycerol + phosphate [RHEA:46736]
  N-(9Z-octadecenoyl)-ethanolamine phosphate + H2O = N-(9Z-octadecenoyl) ethanolamine + phosphate [RHEA:62160]
  1,2-di-(9Z-octadecenoyl)-sn-glycero-3-phosphate + H2O = 1,2-di-(9Z-octadecenoyl)-sn-glycerol + phosphate [RHEA:43244]
  1-(9Z-octadecenoyl)-sn-glycero-3-phosphate + H2O = 1-(9Z-octadecenoyl)-sn-glycerol + phosphate [RHEA:39835]
  a 1,2-diacyl-sn-glycerol 3-diphosphate + H2O = a 1,2-diacyl-sn-glycero-3-phosphate + phosphate + H(+) [RHEA:27449]
  1-hexadecanoyl-2-(9Z-octadecenoyl)-sn-glycero-3-phosphate + H2O = 1-hexadecanoyl-2-(9Z-octadecenoyl)-sn-glycerol + phosphate [RHEA:41255]
  a 1-acyl-sn-glycero-3-phosphate + H2O = a 1-acyl-sn-glycerol + phosphate [RHEA:33155]
Member: phosphatidate phosphatase (EC 3.1.3.4); diacylglycerol diphosphate phosphatase (EC 3.6.1.75); 2-lysophosphatidate phosphatase (EC 3.1.3.106). Genes: ENSOSIG00000003482.1 (A0A8C7WY25)
  a 1,2-diacyl-sn-glycero-3-phosphate + H2O = a 1,2-diacyl-sn-glycerol + phosphate [RHEA:27429]
  N-(octanoyl)-sphing-4-enine-1-phosphate + H2O = N-octanoylsphing-4-enine + phosphate [RHEA:62040]
  1,2-di-(9Z-octadecenoyl)-sn-glycero-3-phosphate + H2O = 1,2-di-(9Z-octadecenoyl)-sn-glycerol + phosphate [RHEA:43244]
  sphing-4-enine 1-phosphate + H2O = sphing-4-enine + phosphate [RHEA:27518]
  (9Z)-octadecenoyl-sn-glycero-3-phosphate + H2O = (9Z-octadecenoyl)-glycerol + phosphate [RHEA:50884]
  N-(9Z-octadecenoyl)-ethanolamine phosphate + H2O = N-(9Z-octadecenoyl) ethanolamine + phosphate [RHEA:62160]
  1,2-dihexadecanoyl-sn-glycero-3-phosphate + H2O = 1,2-dihexadecanoyl-sn-glycerol + phosphate [RHEA:43236]
  a monoacyl-sn-glycero-3-phosphate + H2O = a monoacylglycerol + phosphate [RHEA:46736]
  an N-acylsphing-4-enine 1-phosphate + H2O = an N-acylsphing-4-enine + phosphate [RHEA:33743]
  1-(9Z-octadecenoyl)-sn-glycero-3-phosphate + H2O = 1-(9Z-octadecenoyl)-sn-glycerol + phosphate [RHEA:39835]
  a 1,2-diacyl-sn-glycerol 3-diphosphate + H2O = a 1,2-diacyl-sn-glycero-3-phosphate + phosphate + H(+) [RHEA:27449]
  a 1-acyl-sn-glycero-3-phosphate + H2O = a 1-acyl-sn-glycerol + phosphate [RHEA:33155]
  1-hexadecanoyl-2-(9Z-octadecenoyl)-sn-glycero-3-phosphate + H2O = 1-hexadecanoyl-2-(9Z-octadecenoyl)-sn-glycerol + phosphate [RHEA:41255]
Member: phosphatidate phosphatase (EC 3.1.3.4); diacylglycerol diphosphate phosphatase (EC 3.6.1.75); 2-lysophosphatidate phosphatase (EC 3.1.3.106). Genes: ENSOSIG00000021980.1 (A0A8C8E1M0)
  a 1,2-diacyl-sn-glycero-3-phosphate + H2O = a 1,2-diacyl-sn-glycerol + phosphate [RHEA:27429]
  N-(octanoyl)-sphing-4-enine-1-phosphate + H2O = N-octanoylsphing-4-enine + phosphate [RHEA:62040]
  (9Z)-octadecenoyl-sn-glycero-3-phosphate + H2O = (9Z-octadecenoyl)-glycerol + phosphate [RHEA:50884]
  1,2-dihexadecanoyl-sn-glycero-3-phosphate + H2O = 1,2-dihexadecanoyl-sn-glycerol + phosphate [RHEA:43236]
  1,2-di-(9Z-octadecenoyl)-sn-glycero-3-phosphate + H2O = 1,2-di-(9Z-octadecenoyl)-sn-glycerol + phosphate [RHEA:43244]
  an N-acylsphing-4-enine 1-phosphate + H2O = an N-acylsphing-4-enine + phosphate [RHEA:33743]
  a monoacyl-sn-glycero-3-phosphate + H2O = a monoacylglycerol + phosphate [RHEA:46736]
  sphing-4-enine 1-phosphate + H2O = sphing-4-enine + phosphate [RHEA:27518]
  N-(9Z-octadecenoyl)-ethanolamine phosphate + H2O = N-(9Z-octadecenoyl) ethanolamine + phosphate [RHEA:62160]
  a 1,2-diacyl-sn-glycerol 3-diphosphate + H2O = a 1,2-diacyl-sn-glycero-3-phosphate + phosphate + H(+) [RHEA:27449]
  1-(9Z-octadecenoyl)-sn-glycero-3-phosphate + H2O = 1-(9Z-octadecenoyl)-sn-glycerol + phosphate [RHEA:39835]
  a 1-acyl-sn-glycero-3-phosphate + H2O = a 1-acyl-sn-glycerol + phosphate [RHEA:33155]
  1-hexadecanoyl-2-(9Z-octadecenoyl)-sn-glycero-3-phosphate + H2O = 1-hexadecanoyl-2-(9Z-octadecenoyl)-sn-glycerol + phosphate [RHEA:41255]
Other members. Genes: ENSOSIG00000006358.1 (A0A8C7XB62), ENSOSIG00000013444.1 (A0A8C7YD73), ENSOSIG00000022443.1 (A0A8C7ZSN5), ENSOSIG00000023516.1 (A0A8C7ZYD6)
